MapMan bin: Redox homeostasis > thiol-based redox regulation > thioredoxin reductase activities > NADPH-dependent thioredoxin reductase
Species: Oryza sativa ssp. indica
Database: MapMan bin assignment (PLAZA 5.0)
Identifier: 10.4.1.1
Parent bin: Redox homeostasis > thiol-based redox regulation > thioredoxin reductase activities

Genes assigned to this bin (3):
- OsR498G0204643100.01
- OsR498G0612297400.01
- OsR498G0714886500.01
